Glutathione metabolism - Streptococcus pneumoniae INV200 (serotype 14)
KEGG pathway snv00480
Organism: Streptococcus pneumoniae INV200 (serotype 14) (Prokaryotes > Bacteria > Bacilli > Streptococcus)
Genes are placed on KEGG's reference pathway by orthology. The organism may not use every step.
Class: Metabolism > Metabolism of other amino acids

[Reactions]
  NADPH + Glutathione disulfide => NADP+ + Glutathione. 2 Glutathione + NADP+ <=> Glutathione disulfide + NADPH + H+ (R00115, EC 1.8.1.7). Catalysed by glutathione reductase (NADPH): gor (SPNINV200_06930).
  Glutathione => Glutathione disulfide. Hydrogen peroxide + 2 Glutathione <=> Glutathione disulfide + 2 H2O (R00274, EC 1.11.1.9). Catalysed by glutathione peroxidase: SPNINV200_02810.
  Cys-Gly => Glycine + L-Cysteine. Cys-Gly + H2O <=> L-Cysteine + Glycine (R00899, EC 3.4.11.2). Catalysed by aminopeptidase N: pepN (SPNINV200_07060).
  R-S-Cysteinylglycine => S-Substituted L-cysteine + Glycine. R-S-Cysteinylglycine + H2O <=> S-Substituted L-cysteine + Glycine (R04951, EC 3.4.11.2). Catalysed by aminopeptidase N: pepN.
  NADP+ => NADPH. 6-Phospho-D-gluconate + NADP+ <=> D-Ribulose 5-phosphate + CO2 + NADPH + H+ (R01528, EC 1.1.1.44). Catalysed by 6-phosphogluconate dehydrogenase: gnd (SPNINV200_03360).
  NADP+ => NADPH. beta-D-Glucose 6-phosphate + NADP+ <=> D-Glucono-1,5-lactone 6-phosphate + NADPH + H+ (R02736, EC 1.1.1.363, 1.1.1.49). Catalysed by glucose-6-phosphate 1-dehydrogenase: zwf (SPNINV200_09930).
  Putrescine => Spermidine. S-Adenosylmethioninamine + Putrescine <=> 5'-Methylthioadenosine + Spermidine (R01920, EC 2.5.1.16). Catalysed by spermidine synthase: speE (SPNINV200_08430).
  Cadaverine => Aminopropylcadaverine. S-Adenosylmethioninamine + Cadaverine <=> 5'-Methylthioadenosine + Aminopropylcadaverine (R08359, EC 2.5.1.16). Catalysed by spermidine synthase: speE.

[Compounds on the reference map, across all species]
NADPH; NADP+; Acetyl-CoA; L-Glutamate; Glycine; Glutathione; Ascorbate; L-Ornithine; L-Cysteine; Glutathione disulfide; Putrescine; L-Amino acid; Spermidine; gamma-L-Glutamyl-L-cysteine; Spermine; RX; Cys-Gly; Cadaverine; 5-Oxoproline; Trypanothione; R-S-Glutathione; Trypanothione disulfide; Bis-gamma-glutamylcystine; (5-L-Glutamyl)-L-amino acid; Dehydroascorbate; S-Substituted L-cysteine; S-Substituted N-acetyl-L-cysteine; R-S-Cysteinylglycine; Glutathionylspermidine; Glutathionylspermine; Bis(glutathionyl)spermine; Bis(glutathionyl)spermine disulfide; Aminopropylcadaverine; Glutathionylaminopropylcadaverine; Homotrypanothione; Homotrypanothione disulfide; Tryparedoxin; Tryparedoxin disulfide

[Related pathways]
  Arginine biosynthesis; Alanine, aspartate and glutamate metabolism; Cysteine and methionine metabolism; Taurine and hypotaurine metabolism; Cyanoamino acid metabolism
